Pathway: Phosphotransferase system (PTS) - Stutzerimonas frequens
KEGG pathway psed02060
Organism: Stutzerimonas frequens (Prokaryotes > Bacteria > other Gammaproteobacteria > Stutzerimonas)
The steps and any description are KEGG's general ones. This genome's genes are matched to them by orthology.
Only part of this genome's gene assignments is listed here.
Class: Environmental Information Processing > Membrane transport

Interactions and regulation (reference wiring, genes placed by orthology)
* ptsP activates DM292_14335 [fruA] by phosphorylation.
* pfkB is linked to beta-D-Fructose 1,6-bisphosphate (relation type not given).
* DM292_16645 [ptsP] activates DM292_14150 [ptsO] by phosphorylation.
* DM292_14150 [ptsO] activates ptsN by phosphorylation.
* Nitrogen is linked to ptsN (relation type not given).

Genes
* pfkB (DM292_14340): 1-phosphofructokinase [K00882; EC 2.7.1.56]
* DM292_14335: PTS fructose transporter subunit IIBC [K02770; EC 2.7.1.202]
* ptsN (DM292_14140): PTS IIA-like nitrogen-regulatory protein PtsN [K02806; EC 2.7.1.-]
* DM292_16645: phosphoenolpyruvate-protein phosphotransferase PtsP [K08484; EC 2.7.3.9]
* DM292_14150: HPr family phosphocarrier protein [K08485]
* ptsP (DM292_14345): phosphoenolpyruvate--protein phosphotransferase [K23993; EC 2.7.3.9, 2.7.1.202]
